# Lipid metabolism > lipid degradation > triacylglycerol lipase activities > monoacylglycerol lipase

Organism: Allium sativum
Source: MapMan bin assignment (PLAZA 5.0)

Genes assigned to this bin (12):
Asa0G01605, Asa0G03679, Asa2G03445, Asa3G04658, Asa3G04668, Asa5G05701, Asa6G05954, Asa6G05955, Asa8G02436, Asa8G03279, Asa8G05455, Asa8G05755

Identifier: 5.7.1.1
Parent bin: Lipid metabolism > lipid degradation > triacylglycerol lipase activities
